Regulon: Peaxi162Scf00725g00019 targets
Species: Petunia axillaris
Database: PlantRegMap
Method: promoter scan with the factor's binding motif, no further support

Genes with the motif in their promoter (398):
Peaxi162Scf00000g43013, Peaxi162Scf00001g00045, Peaxi162Scf00002g00001, Peaxi162Scf00002g00043, Peaxi162Scf00002g00172, Peaxi162Scf00003g02037, Peaxi162Scf00003g02547, Peaxi162Scf00003g04618, Peaxi162Scf00003t00231, Peaxi162Scf00004g01518, Peaxi162Scf00004t00411, Peaxi162Scf00005g00229, Peaxi162Scf00006g00057, Peaxi162Scf00006g00207, Peaxi162Scf00006g00319, Peaxi162Scf00006g00523, Peaxi162Scf00006g00711, Peaxi162Scf00006g02613, Peaxi162Scf00007g01415, Peaxi162Scf00007g02210, Peaxi162Scf00009g02527, Peaxi162Scf00013g03441, Peaxi162Scf00014g01621, Peaxi162Scf00014g01720, Peaxi162Scf00015g00729,
Peaxi162Scf00015t00312, Peaxi162Scf00016g00337, Peaxi162Scf00016g01112, Peaxi162Scf00016t00191, Peaxi162Scf00017g00320, Peaxi162Scf00018g00134, Peaxi162Scf00020g00211, Peaxi162Scf00024g00218, Peaxi162Scf00025g00068, Peaxi162Scf00025g00282, Peaxi162Scf00026g00296, Peaxi162Scf00026t00041, Peaxi162Scf00029g00307, Peaxi162Scf00030g00516, Peaxi162Scf00030g01518, Peaxi162Scf00035t00242, Peaxi162Scf00037g00125, Peaxi162Scf00037g00921, Peaxi162Scf00040g03127, Peaxi162Scf00042g00265, Peaxi162Scf00044g00221, Peaxi162Scf00045g00216, Peaxi162Scf00045g02426, Peaxi162Scf00047g00641, Peaxi162Scf00047g00731,
Peaxi162Scf00052g00147, Peaxi162Scf00053g02315, Peaxi162Scf00060g00081, Peaxi162Scf00061g00155, Peaxi162Scf00062g00064, Peaxi162Scf00062g00201, Peaxi162Scf00063g00095, Peaxi162Scf00064g00328, Peaxi162Scf00064g01624, Peaxi162Scf00064g01719, Peaxi162Scf00066g00530, Peaxi162Scf00069g00211, Peaxi162Scf00069g00511, Peaxi162Scf00071g00258, Peaxi162Scf00071g00429, Peaxi162Scf00073g01924, Peaxi162Scf00074g00356, Peaxi162Scf00074g01127, Peaxi162Scf00076g00523, Peaxi162Scf00079g00245, Peaxi162Scf00081g00049, Peaxi162Scf00082g00098, Peaxi162Scf00082g01211, Peaxi162Scf00082g01216, Peaxi162Scf00089g00520,
Peaxi162Scf00089g01410, Peaxi162Scf00096g00412, Peaxi162Scf00096g01526, Peaxi162Scf00096g01819, Peaxi162Scf00098g01531, Peaxi162Scf00100g00325, Peaxi162Scf00102g01056, Peaxi162Scf00102g01240, Peaxi162Scf00103g00041, Peaxi162Scf00104g01110, Peaxi162Scf00106g02319, Peaxi162Scf00110g01921, Peaxi162Scf00110t00121, Peaxi162Scf00111g01331, Peaxi162Scf00111g01476, Peaxi162Scf00111t00021, Peaxi162Scf00112g00072, Peaxi162Scf00117g00113, Peaxi162Scf00117g00178, Peaxi162Scf00120g00023, Peaxi162Scf00120g00155, Peaxi162Scf00123g00068, Peaxi162Scf00124g00810, Peaxi162Scf00126g00237, Peaxi162Scf00126g01029,
Peaxi162Scf00126g01030, Peaxi162Scf00128g00139, Peaxi162Scf00128g00454, Peaxi162Scf00128g00729, Peaxi162Scf00128g01753, Peaxi162Scf00128t00031, Peaxi162Scf00129g00735, Peaxi162Scf00129g01027, Peaxi162Scf00129g01534, Peaxi162Scf00133g00111, Peaxi162Scf00133g00142, Peaxi162Scf00133g00166, Peaxi162Scf00134g02031, Peaxi162Scf00135g00418, Peaxi162Scf00135t00041, Peaxi162Scf00136g00128, Peaxi162Scf00137g02116, Peaxi162Scf00139g00013, Peaxi162Scf00139g01125, Peaxi162Scf00140g01313, Peaxi162Scf00141g00022, Peaxi162Scf00141g00718, Peaxi162Scf00145g01311, Peaxi162Scf00145t00051, Peaxi162Scf00148g01211,
Peaxi162Scf00149g00919, Peaxi162Scf00152g01024, Peaxi162Scf00152g01231, Peaxi162Scf00152t00001, Peaxi162Scf00154g00045, Peaxi162Scf00155g00071, Peaxi162Scf00160g00068, Peaxi162Scf00160g01643, Peaxi162Scf00166g00527, Peaxi162Scf00167g00083, Peaxi162Scf00167g01121, Peaxi162Scf00170g00210, Peaxi162Scf00171g00927, Peaxi162Scf00177g00121, Peaxi162Scf00183g00218, Peaxi162Scf00188g00619, Peaxi162Scf00189g00118, Peaxi162Scf00193g00031, Peaxi162Scf00196g00322, Peaxi162Scf00196g00325, Peaxi162Scf00197g00002, Peaxi162Scf00198g00017, Peaxi162Scf00201g00007, Peaxi162Scf00201g00127, Peaxi162Scf00202g00315,
Peaxi162Scf00203g01424, Peaxi162Scf00204g00033, Peaxi162Scf00210g00107, Peaxi162Scf00212t00071, Peaxi162Scf00213g00616, Peaxi162Scf00213g00943, Peaxi162Scf00213g01313, Peaxi162Scf00218g01216, Peaxi162Scf00221g00029, Peaxi162Scf00222g00001, Peaxi162Scf00222g00059, Peaxi162Scf00222g00120, Peaxi162Scf00222g00321, Peaxi162Scf00225g00014, Peaxi162Scf00231g00027, Peaxi162Scf00231g00224, Peaxi162Scf00233g00105, Peaxi162Scf00234g00221, Peaxi162Scf00235g00428, Peaxi162Scf00237g00029, Peaxi162Scf00238g00610, Peaxi162Scf00243g01712, Peaxi162Scf00245g00069, Peaxi162Scf00246g00096, Peaxi162Scf00246g01120,
Peaxi162Scf00247g00320, Peaxi162Scf00247g00412, Peaxi162Scf00253t00012, Peaxi162Scf00258g00732, Peaxi162Scf00264g00117, Peaxi162Scf00264g00519, Peaxi162Scf00265g00025, Peaxi162Scf00270g00064, Peaxi162Scf00270g00314, Peaxi162Scf00271g00059, Peaxi162Scf00272t00081, Peaxi162Scf00273g00034, Peaxi162Scf00274g00622, Peaxi162Scf00284g00025, Peaxi162Scf00284g00230, Peaxi162Scf00284g00412, Peaxi162Scf00284g01038, Peaxi162Scf00286g00018, Peaxi162Scf00288g01117, Peaxi162Scf00295g00003, Peaxi162Scf00295t00102, Peaxi162Scf00298g00083, Peaxi162Scf00299g00113, Peaxi162Scf00300g00834, Peaxi162Scf00303g01114,
Peaxi162Scf00304g00832, Peaxi162Scf00310g00420, Peaxi162Scf00313g00019, Peaxi162Scf00314g00628, Peaxi162Scf00324g00328, Peaxi162Scf00324g00520, Peaxi162Scf00329g00410, Peaxi162Scf00330g00210, Peaxi162Scf00338g00420, Peaxi162Scf00344g00049, Peaxi162Scf00345g00065, Peaxi162Scf00347g00056, Peaxi162Scf00351g00526, Peaxi162Scf00352g00047, Peaxi162Scf00358g00814, Peaxi162Scf00359g00113, Peaxi162Scf00359g00118, Peaxi162Scf00359g01218, Peaxi162Scf00362g01024, Peaxi162Scf00363g00019, Peaxi162Scf00364g00233, Peaxi162Scf00373g00104, Peaxi162Scf00373g00710, Peaxi162Scf00375g00619, Peaxi162Scf00378g00083,
Peaxi162Scf00380g00219, Peaxi162Scf00382g00067, Peaxi162Scf00382g00119, Peaxi162Scf00383t00042, Peaxi162Scf00395g01110, Peaxi162Scf00397g00006, Peaxi162Scf00398t00061, Peaxi162Scf00401g00810, Peaxi162Scf00402g00071, Peaxi162Scf00402t00081, Peaxi162Scf00404g00014, Peaxi162Scf00406g00008, Peaxi162Scf00409g00520, Peaxi162Scf00415g00023, Peaxi162Scf00417g00029, Peaxi162Scf00419g00024, Peaxi162Scf00420g00831, Peaxi162Scf00420g00935, Peaxi162Scf00423g00315, Peaxi162Scf00427g00012, Peaxi162Scf00428g00096, Peaxi162Scf00439t00052, Peaxi162Scf00443t00061, Peaxi162Scf00444g00239, Peaxi162Scf00444g00720,
Peaxi162Scf00444t00071, Peaxi162Scf00450g00513, Peaxi162Scf00450t00021, Peaxi162Scf00450t00022, Peaxi162Scf00452g00239, Peaxi162Scf00452t00031, Peaxi162Scf00454g00119, Peaxi162Scf00461g00112, Peaxi162Scf00467g00612, Peaxi162Scf00468g00007, Peaxi162Scf00471g00810, Peaxi162Scf00472g00413, Peaxi162Scf00474g00019, Peaxi162Scf00483g00211, Peaxi162Scf00484g00210, Peaxi162Scf00485g00109, Peaxi162Scf00486g01025, Peaxi162Scf00501g00003, Peaxi162Scf00503g00427, Peaxi162Scf00504g00052, Peaxi162Scf00525g00021, Peaxi162Scf00526g00518, Peaxi162Scf00527g00733, Peaxi162Scf00528g00227, Peaxi162Scf00529g00710,
Peaxi162Scf00532g00051, Peaxi162Scf00535g00525, Peaxi162Scf00535g00734, Peaxi162Scf00542g00059, Peaxi162Scf00546g00118, Peaxi162Scf00560g00128, Peaxi162Scf00562g00051, Peaxi162Scf00565g00015, Peaxi162Scf00577g00006, Peaxi162Scf00589g00036, Peaxi162Scf00591g00515, Peaxi162Scf00596g00081, Peaxi162Scf00610g00126, Peaxi162Scf00611g00068, Peaxi162Scf00611t00001, Peaxi162Scf00612g00028, Peaxi162Scf00612g00137, Peaxi162Scf00616g00417, Peaxi162Scf00635t00001, Peaxi162Scf00642g00013, Peaxi162Scf00647g00218, Peaxi162Scf00683g00162, Peaxi162Scf00683g00241, Peaxi162Scf00683g00340, Peaxi162Scf00684g00316,
Peaxi162Scf00685g00066, Peaxi162Scf00685t00041, Peaxi162Scf00688g00424, Peaxi162Scf00691g00021, Peaxi162Scf00700g00033, Peaxi162Scf00700g00141, Peaxi162Scf00700g00436, Peaxi162Scf00703g00012, Peaxi162Scf00714g00514, Peaxi162Scf00720g00044, Peaxi162Scf00725g00522, Peaxi162Scf00732g00009, Peaxi162Scf00736g00212, Peaxi162Scf00736g00421, Peaxi162Scf00739g00046, Peaxi162Scf00740g00224, Peaxi162Scf00740g00547, Peaxi162Scf00744g00036, Peaxi162Scf00747g00310, Peaxi162Scf00763g00230, Peaxi162Scf00770g00046, Peaxi162Scf00776g00005, Peaxi162Scf00781g00011, Peaxi162Scf00786g00455, Peaxi162Scf00795t00021,
Peaxi162Scf00802g00029, Peaxi162Scf00803g00051, Peaxi162Scf00807g00025, Peaxi162Scf00807g00219, Peaxi162Scf00815g00246, Peaxi162Scf00835g00326, Peaxi162Scf00836g00218, Peaxi162Scf00841g00210, Peaxi162Scf00845g00218, Peaxi162Scf00853g00422, Peaxi162Scf00860g00017, Peaxi162Scf00870t00001, Peaxi162Scf00876g00429, Peaxi162Scf00877g00015, Peaxi162Scf00883g00812, Peaxi162Scf00891g00025, Peaxi162Scf00899g00039, Peaxi162Scf00901g00032, Peaxi162Scf00914g00528, Peaxi162Scf00917g00003, Peaxi162Scf00921g00021, Peaxi162Scf00931g00029, Peaxi162Scf00937g00028, Peaxi162Scf00952g00021, Peaxi162Scf00965g00047,
Peaxi162Scf00966g00004, Peaxi162Scf00979g00022, Peaxi162Scf00984g00248, Peaxi162Scf00986g00225, Peaxi162Scf00991g00215, Peaxi162Scf00992g00312, Peaxi162Scf00993g00012, Peaxi162Scf00993g00013, Peaxi162Scf01035g00006, Peaxi162Scf01042g00111, Peaxi162Scf01044g00229, Peaxi162Scf01049g00008, Peaxi162Scf01050g00225, Peaxi162Scf01053g00039, Peaxi162Scf01055g00116, Peaxi162Scf01060g00145, Peaxi162Scf01064t00011, Peaxi162Scf01069g00214, Peaxi162Scf01086g00015, Peaxi162Scf01097g00014, Peaxi162Scf01100g00009, Peaxi162Scf01100g00118, Peaxi162Scf01131g00117, Peaxi162Scf01132g00351, Peaxi162Scf01161g00328,
Peaxi162Scf01168g00014, Peaxi162Scf01176g00002, Peaxi162Scf01176g00011, Peaxi162Scf01184g00133, Peaxi162Scf01248g00212, Peaxi162Scf01257g00019, Peaxi162Scf01257g00030, Peaxi162Scf01258g00118, Peaxi162Scf01320g00015, Peaxi162Scf01327g00120, Peaxi162Scf01400g00008, Peaxi162Scf01416g00013, Peaxi162Scf01691g00007, Peaxi162Scf01691t00001, Peaxi162Scf01972g00022, Peaxi162Scf02295g00024, Peaxi162Scf03028g00014, Peaxi162Scf03028g00015, Peaxi162Scf03041g00001, Peaxi162Scf03354g00001, Peaxi162Scf03393g00003, Peaxi162Scf28863g00002, Peaxi162Scf39498g00005
